Organism: Panicum virgatum
Source: SwitchgrassCyc enzyme list, placed on PMN pathways by enzyme name (computationally predicted pathway/genome database)

Steps:
1. UDP-α-D-glucose + trans-cinnamate => UDP + trans-cinnamoyl-β-D-glucoside (EC 2.4.1.177)
   enzyme: trans-cinnamate glucosyltransferase, encoded by Pavir.6NG171100, Pavir.1NG105800, Pavir.3NG079528, Pavir.9KG626200, Pavir.6KG221200, Pavir.9KG470645, Pavir.3KG238300, Pavir.5KG452300, Pavir.5KG452400

Genes (9): Pavir.6NG171100, Pavir.1NG105800, Pavir.3NG079528, Pavir.9KG626200, Pavir.6KG221200, Pavir.9KG470645, Pavir.3KG238300, Pavir.5KG452300, Pavir.5KG452400

This is the pathway cinnamate esters biosynthesis

Identifier: PWY-5968
Pathway class: Cinnamate Biosynthesis
Evidence in the reference record: computational

Summary (from the reference record of this pathway):
Fragaria x ananassa fruits accumulate cinnamoyl glucose esters during fruit ripening. These esters may be the precursors of the extensive secondary metabolites that contribute to aroma and flavor of the fully ripe fruits. These glucosides either serves as storage compounds, activated intermediates or as bioactive defense compounds [PMID 17323078]. In Vanilla planifolia cultures, the induction of UDP-glc;trans cinnamic acid glucosyl-transferase happens after 24 hours after being elicited with kinetin [PMID 16668858]. trans-cinnamoyl-β-D-glucoside is an intermediate in the chlorogenic acid biosynthesis of Ipomoea batatas [PMID 6231280].
